Triacylglycerol biosynthesis in Nocardia terrae

Class: Glycerolipid metabolism. Proteins placed by automatic annotation (unreviewed entries).

Member: diacylglycerol O-acyltransferase (EC 2.3.1.20). Genes: GPX89_01415 (A0A7K1UP05), GPX89_13855 (A0A7K1UVG8), GPX89_13840 (A0A7K1UVM0), GPX89_13885 (A0A7K1UVP3), GPX89_14345 (A0A7K1UVY5), GPX89_17970 (A0A7K1UXS6), GPX89_25250 (A0A7K1V1L9), GPX89_25915 (A0A7K1V243), GPX89_26300 (A0A7K1V2M8), GPX89_26035 (A0A7K1V2M9), GPX89_27885 (A0A7K1V360)
  an acyl-CoA + a 1,2-diacyl-sn-glycerol = a triacyl-sn-glycerol + CoA [RHEA:10868]
